Pathway: Vitamin B6 metabolism - Paenibacillus taichungensis
KEGG pathway ptac00750
Organism: Paenibacillus taichungensis (Prokaryotes > Bacteria > Bacilli > Paenibacillus)
Projected from a reference pathway through KEGG orthologs, so not all of it need apply to this organism.
Only part of this genome's gene assignments is listed here.
Class: Metabolism > Metabolism of cofactors and vitamins

## Reactions
* 2-Oxo-3-hydroxy-4-phosphobutanoate <=> O-Phospho-4-hydroxy-L-threonine. O-Phospho-4-hydroxy-L-threonine + 2-Oxoglutarate <=> 2-Oxo-3-hydroxy-4-phosphobutanoate + L-Glutamate (R05085, EC 2.6.1.52). Catalysed by phosphoserine aminotransferase: serC (ACJYJG_09420).
* D-Ribose 5-phosphate + D-Glyceraldehyde 3-phosphate + L-Glutamine => Pyridoxal phosphate. D-Ribose 5-phosphate + D-Glyceraldehyde 3-phosphate + L-Glutamine <=> Pyridoxal phosphate + L-Glutamate + 3 H2O + Orthophosphate (R10089, EC 4.3.3.6). Catalysed by pyridoxal 5'-phosphate synthase pdxS subunit: pdxS (ACJYJG_18105); pyridoxal 5'-phosphate synthase pdxT subunit: pdxT (ACJYJG_00435).
* O-Phospho-4-hydroxy-L-threonine => 4-Hydroxy-L-threonine. O-Phospho-4-hydroxy-L-threonine + H2O <=> 4-Hydroxy-L-threonine + Orthophosphate (R05086, EC 4.2.3.1). Catalysed by threonine synthase: thrC (ACJYJG_25035).
* Pyridoxal => Pyridoxal phosphate. ATP + Pyridoxal <=> ADP + Pyridoxal phosphate (R00174, EC 2.7.1.35). Catalysed by pyridoxine kinase: thiD (ACJYJG_27120).
* Pyridoxine => Pyridoxine phosphate. ATP + Pyridoxine <=> ADP + Pyridoxine phosphate (R01909, EC 2.7.1.35). Catalysed by pyridoxine kinase: thiD.
* Pyridoxamine => Pyridoxamine phosphate. ATP + Pyridoxamine <=> ADP + Pyridoxamine phosphate (R02493, EC 2.7.1.35). Catalysed by pyridoxine kinase: thiD.

## Modules complete in this genome
* Pyridoxal phosphate biosynthesis, R5P + glyceraldehyde-3P + glutamine => pyridoxal-P (M00916)
